Clusters of the STRING functional association network
Organism: Cyanidioschyzon merolae strain 10D
Each line gives the genes, then the name.

CYME_CMN196C, CYME_CMP142C, CYME_CML191C, CYME_CMM125C, CYME_CMR095C, CYME_CMN215C -> Phosphatidylglycerol metabolic process, and Cytidylyltransferase family
CYME_CMC106C, CYME_CMH060C, CYME_CMP265C, CYME_CMH059C, CYME_CMH126C, CYME_CMK285C, CYME_CMQ285C, CYME_CMS102C, CYME_CMH159C, CYME_CMS354C, CYME_CMC064C, CYME_CMO260C -> Eukaryotic 43S preinitiation complex
CYME_CMJ021C, CYME_CMS008C, CYME_CME109C, CYME_CMR130C, CYME_CMB154C, CYME_CMQ394C -> Phospholipid/glycerol acyltransferase, and Acylglycerol lipase activity
CYME_CMF133C, CYME_CMK243C, CYME_CMP111C, CYME_CMF090C, CYME_CMS052C -> Phosphonate and phosphinate metabolism, and Phospholipid methyltransferase
CYME_CMP265C, CYME_CMH126C, CYME_CMK285C, CYME_CMS102C, CYME_CMH159C, CYME_CMS354C, CYME_CMC064C -> Eukaryotic 43S preinitiation complex
CYME_CMJ132C, CYME_CMK183C, CYME_CMR252C, CYME_CME100C, CYME_CMJ162C -> Acylglycerol metabolic process, and Sterol O-acyltransferase, ACAT/DAG/ARE types
CYME_CMB059C, CYME_CMG087C, CYME_CMJ038C, CYME_CMS220C, CYME_CMB071C, CYME_CMP026C, CYME_CMQ233C, CYME_CMR112C, CYME_CMG168C, CYME_CMH039C, CYME_CMT476C, CYME_CMN019C, CYME_CMP022C, CYME_CMP102C, CYME_CMD098C, CYME_CME135C, CYME_CMF138C, CYME_CMF176C, CYME_CMG139C, CYME_CMA105C, CYME_CMB074C, CYME_CMR114C, CYME_CMT218C, CYME_CMT284C, CYME_CMM113C, CYME_CMM179C, CYME_CMQ029C, CYME_CMS204C, CYME_CMT333C -> Mixed, incl. Major facilitator, sugar transporter-like, and Macromolecule depalmitoylation
CYME_CMB059C, CYME_CMJ038C, CYME_CMS220C, CYME_CMB071C, CYME_CMP026C, CYME_CMQ233C, CYME_CMR112C, CYME_CMH039C, CYME_CMT476C, CYME_CMN019C, CYME_CMP022C, CYME_CMD098C, CYME_CMF176C, CYME_CMB074C, CYME_CMR114C, CYME_CMT218C, CYME_CMT284C, CYME_CMM113C, CYME_CMM179C, CYME_CMQ029C, CYME_CMT333C -> Mixed, incl. Major facilitator, sugar transporter-like, and Macromolecule depalmitoylation
CYME_CMS220C, CYME_CMB071C, CYME_CMP026C, CYME_CMR112C, CYME_CMH039C, CYME_CMT476C, CYME_CMN019C, CYME_CMP022C, CYME_CMF176C, CYME_CMB074C, CYME_CMT284C, CYME_CMM113C, CYME_CMM179C -> Mixed, incl. Major facilitator, sugar transporter-like, and SPX domain
CYME_CMB071C, CYME_CMR112C, CYME_CMH039C, CYME_CMF176C, CYME_CMB074C -> Mixed, incl. SPX domain, and Glycerophospholipid catabolic process
CYME_CMS220C, CYME_CMP026C, CYME_CMT476C, CYME_CMN019C, CYME_CMM113C, CYME_CMM179C -> Phosphate transport, and Citrate transporter-like domain
CYME_CMG168C, CYME_CME135C, CYME_CMF138C, CYME_CMG139C, CYME_CMS204C -> Purple acid phosphatase-like, and Flavin monooxygenase-like
CYME_CMB101C, CYME_CMG164C, CYME_CMI147C, CYME_CMT405C, CYME_CMT442C, CYME_CMO177C -> Mixed, incl. Macromolecule depalmitoylation, and Beta-lactamase superfamily domain
CYME_CMH010C, CYME_CMI250C, CYME_CML280C, CYME_CMN143C, CYME_CMQ380C, CYME_CMT196C, CYME_CMC018C, CYME_CMH204C, CYME_CMI249C, CYME_CMJ171C, CYME_CML009C, CYME_CML034C, CYME_CMN321C, CYME_CMR200C, CYME_CME060C, CYME_CMF170C, CYME_CMG085C, CYME_CMH176C, CYME_CMJ219C, CYME_CMM139C, CYME_CMA133C, CYME_CMP339C, CYME_CMC155C, CYME_CMQ243C, CYME_CMF155C, CYME_CMS059C, CYME_CMF038C, CYME_CMP229C, CYME_CMP267C, CYME_CMF111C, CYME_CMF124C, CYME_CMQ375C, CYME_CMQ471C, CYME_CMR155C, CYME_CMR203C, CYME_CMJ056C, CYME_CMS441C, CYME_CMK304C, CYME_CML129C, CYME_CMR262C, CYME_CMR273C, CYME_CMS023C, CYME_CMS324C, CYME_CMT090C, CYME_CMT297C, CYME_CMT347C, CYME_CMT551C, CYME_CMT622C -> COPII-mediated vesicle transport, and Retrograde transport at the Trans-Golgi-Network
CYME_CMH010C, CYME_CMI250C, CYME_CMN143C, CYME_CMC018C, CYME_CMI249C, CYME_CMJ171C, CYME_CML009C, CYME_CML034C, CYME_CMR200C, CYME_CMH176C, CYME_CMJ219C, CYME_CMM139C, CYME_CMA133C, CYME_CMP339C, CYME_CMQ243C, CYME_CMF155C, CYME_CMS059C, CYME_CMP229C, CYME_CMF111C, CYME_CMQ375C, CYME_CMR155C, CYME_CMJ056C, CYME_CMS441C, CYME_CMK304C, CYME_CML129C, CYME_CMR262C, CYME_CMR273C, CYME_CMS023C, CYME_CMT090C, CYME_CMT297C, CYME_CMT347C, CYME_CMT622C -> SNAP receptor activity, and Retrograde transport at the Trans-Golgi-Network
CYME_CMH010C, CYME_CMI250C, CYME_CMN143C, CYME_CMJ171C, CYME_CML009C, CYME_CML034C, CYME_CMR200C, CYME_CMJ219C, CYME_CMM139C, CYME_CMA133C, CYME_CMP339C, CYME_CMQ243C, CYME_CMF155C, CYME_CMS059C, CYME_CMP229C, CYME_CMF111C, CYME_CMQ375C, CYME_CMR155C, CYME_CMJ056C, CYME_CMS441C, CYME_CML129C, CYME_CMR262C, CYME_CMR273C, CYME_CMS023C, CYME_CMT090C, CYME_CMT297C, CYME_CMT622C -> Retrograde transport at the Trans-Golgi-Network, and Membrane fusion
CYME_CMI250C, CYME_CMN143C, CYME_CML009C, CYME_CMM139C, CYME_CMA133C, CYME_CMP339C, CYME_CMQ243C, CYME_CMP229C, CYME_CMF111C, CYME_CMQ375C, CYME_CMJ056C, CYME_CMS441C, CYME_CML129C, CYME_CMR273C, CYME_CMT297C, CYME_CMT622C -> Membrane fusion, and SNARE complex disassembly
CYME_CMI250C, CYME_CMN143C, CYME_CML009C, CYME_CMA133C, CYME_CMP339C, CYME_CMQ243C, CYME_CMP229C, CYME_CMF111C, CYME_CMJ056C, CYME_CMS441C, CYME_CML129C -> SNAP receptor activity, and SNARE complex disassembly
CYME_CMI250C, CYME_CMN143C, CYME_CMP339C, CYME_CMF111C, CYME_CMS441C -> SNAP receptor activity
CYME_CMA133C, CYME_CMQ243C, CYME_CMP229C, CYME_CMJ056C, CYME_CML129C -> SNARE complex disassembly, and SNAP receptor activity
CYME_CMH010C, CYME_CMJ171C, CYME_CML034C, CYME_CMR200C, CYME_CMJ219C, CYME_CMF155C, CYME_CMS059C, CYME_CMR262C, CYME_CMS023C, CYME_CMT090C -> Retrograde transport at the Trans-Golgi-Network
CYME_CMJ171C, CYME_CML034C, CYME_CMJ219C, CYME_CMS059C, CYME_CMR262C -> Golgi transport complex
CYME_CMC018C, CYME_CMI249C, CYME_CMH176C, CYME_CMK304C, CYME_CMT347C -> Syntaxin, N-terminal domain, and Synaptobrevin-like
CYME_CML280C, CYME_CMQ380C, CYME_CMT196C, CYME_CMH204C, CYME_CMN321C, CYME_CME060C, CYME_CMF170C, CYME_CMG085C, CYME_CMC155C, CYME_CMF038C, CYME_CMP267C, CYME_CMF124C, CYME_CMQ471C, CYME_CMR203C, CYME_CMS324C, CYME_CMT551C -> TRAPP complex, and Cargo concentration in the ER
CYME_CMQ380C, CYME_CMT196C, CYME_CMF170C, CYME_CMQ471C, CYME_CMR203C -> COPII vesicle coat
CYME_CML280C, CYME_CMN321C, CYME_CMG085C, CYME_CMS324C, CYME_CMT551C -> TRAPP complex
CYME_CMC072C, CYME_CMG098C, CYME_CMQ074C, CYME_CMR190C, CYME_CMT617C, CYME_CMG048C, CYME_CMJ165C, CYME_CMO202C, CYME_CMO355C, CYME_CMD014C, CYME_CMR341C, CYME_CMP053C, CYME_CMD156C, CYME_CME025C, CYME_CMJ230C, CYME_CMK303C, CYME_CMN247C, CYME_CMF015C, CYME_CMP281C, CYME_CMT157C -> COPI-dependent Golgi-to-ER retrograde traffic, and ARF-like small GTPases
CYME_CMC072C, CYME_CMG098C, CYME_CMQ074C, CYME_CMR190C, CYME_CMT617C, CYME_CMG048C, CYME_CMO202C, CYME_CMD014C, CYME_CMR341C, CYME_CMP053C, CYME_CMD156C, CYME_CMN247C, CYME_CMP281C, CYME_CMT157C -> COPI-dependent Golgi-to-ER retrograde traffic
CYME_CMT617C, CYME_CMG048C, CYME_CMO202C, CYME_CMD014C, CYME_CMP053C, CYME_CMD156C, CYME_CMN247C -> COPI vesicle coat
CYME_CMD183C, CYME_CMI215C, CYME_CMP049C, CYME_CMT217C, CYME_CMD062C, CYME_CML223C, CYME_CMP169C, CYME_CMK029C, CYME_CMF181C, CYME_CMQ122C, CYME_CMQ189C, CYME_CMR212C, CYME_CMS346C, CYME_CMT460C -> RAB geranylgeranylation, and GDP dissociation inhibitor
CYME_CMI215C, CYME_CMT217C, CYME_CMD062C, CYME_CML223C, CYME_CMF181C, CYME_CMQ122C, CYME_CMT460C -> RAB geranylgeranylation
CYME_CME019C, CYME_CMD102C, CYME_CMB081C, CYME_CMG073C, CYME_CMR470C, CYME_CME126C, CYME_CML032C, CYME_CMQ086C, CYME_CMR021C, CYME_CMR144C, CYME_CMF083C, CYME_CMF103C, CYME_CMH220C, CYME_CMT056C, CYME_CMJ102C, CYME_CMJ133C, CYME_CMC171C, CYME_CMQ028C, CYME_CMR041C, CYME_CMO314C, CYME_CMP308C, CYME_CMS082C -> Mixed, incl. AP-type membrane coat adaptor complex, and Clathrin-coated vesicle
CYME_CMD102C, CYME_CMB081C, CYME_CMG073C, CYME_CMR470C, CYME_CME126C, CYME_CMR021C, CYME_CMR144C, CYME_CMF083C, CYME_CMF103C, CYME_CMJ102C, CYME_CMJ133C, CYME_CMC171C, CYME_CMQ028C, CYME_CMR041C, CYME_CMP308C, CYME_CMS082C -> AP-type membrane coat adaptor complex, and Clathrin-coated vesicle
CYME_CMR021C, CYME_CMR144C, CYME_CMF083C, CYME_CMJ102C, CYME_CMR041C, CYME_CMP308C -> Lysosome Vesicle Biogenesis, and Clathrin adaptor complex
CYME_CMB081C, CYME_CMR470C, CYME_CME126C, CYME_CMF103C, CYME_CMJ133C, CYME_CMC171C -> Clathrin binding, and DEAD-box helicase, OB fold
CYME_CMF125C, CYME_CMN050C, CYME_CMQ348C, CYME_CMJ286C, CYME_CMK028C, CYME_CMS073C -> Eukaryotic translation initiation factor 4F complex, and ISG15 antiviral mechanism
CYME_CME013C, CYME_CME085C, CYME_CMS263C, CYME_CMN118C, CYME_CMI201C -> GPN-loop GTPase, and Response to sucrose
CYME_CMB156C, CYME_CMI031C, CYME_CMN333C, CYME_CME153C, CYME_CMH242C, CYME_CMI125C, CYME_CMI276C, CYME_CML122C, CYME_CMD080C, CYME_CMS267C, CYME_CMT078C, CYME_CMN301C -> PI Metabolism, and Oxysterol-binding protein
CYME_CMB156C, CYME_CMN333C, CYME_CMI125C, CYME_CMD080C, CYME_CMS267C -> PI Metabolism
CYME_CMI031C, CYME_CMH242C, CYME_CML122C, CYME_CMT078C, CYME_CMN301C -> Oxysterol-binding protein, and Peptidase M28
